PpGpp biosynthesis in Geobacillus genomosp. 3

Class: Purine metabolism. Proteins placed by automatic annotation (unreviewed entries).

Sub-pathway: ppGpp from GTP
Step 1 of 2: GTP diphosphokinase (EC 2.7.6.5). Genes: M493_13365 (S5Z1L7)
  GTP + ATP = guanosine 3'-diphosphate 5'-triphosphate + AMP [RHEA:22088]

Not placed at a step:
Other members. Genes: M493_04250 (S5ZAH1)
